Organism: Pseudideonella sakaiensis. Proteins placed by automatic annotation (unreviewed entries).

Sub-pathway: UMP from uracil
Step 1 of 1: uracil phosphoribosyltransferase (EC 2.4.2.9). Genes: upp (ISF6_3354, A0A0K8P4P5)
  UMP + diphosphate = 5-phospho-alpha-D-ribose 1-diphosphate + uracil [RHEA:13017]

Pathway: UMP biosynthesis via salvage pathway (pyrimidine metabolism) in Pseudideonella sakaiensis.
